Pathway: Amino sugar and nucleotide sugar metabolism - Corynebacterium rhinophilum
KEGG pathway crhn00520
Organism: Corynebacterium rhinophilum (Prokaryotes > Bacteria > Actinomycetota > Corynebacterium)
The steps and any description are KEGG's general ones. This genome's genes are matched to them by orthology.
Only part of this genome's gene assignments is listed here.
Class: Metabolism > Glycan biosynthesis and metabolism

[UDP-MurNAc biosynthesis, Fru-6P => UDP-MurNAc (module M00995, complete in this genome)]
1. D-Fructose 6-phosphate => D-Glucosamine 6-phosphate. L-Glutamine + D-Fructose 6-phosphate <=> L-Glutamate + D-Glucosamine 6-phosphate (R00768, EC 2.6.1.16). Catalysed by glutamine---fructose-6-phosphate transaminase (isomerizing): glmS (QP973_002460).
2. D-Glucosamine 6-phosphate <=> alpha-D-Glucosamine 1-phosphate. Reaction R02060.
3. alpha-D-Glucosamine 1-phosphate => N-Acetyl-alpha-D-glucosamine 1-phosphate. Acetyl-CoA + alpha-D-Glucosamine 1-phosphate <=> CoA + N-Acetyl-alpha-D-glucosamine 1-phosphate (R05332, EC 2.3.1.157). Catalysed by bifunctional UDP-N-acetylglucosamine pyrophosphorylase / glucosamine-1-phosphate N-acetyltransferase: glmU (QP973_004395).
4. N-Acetyl-alpha-D-glucosamine 1-phosphate => UDP-N-acetyl-alpha-D-glucosamine. UTP + N-Acetyl-alpha-D-glucosamine 1-phosphate <=> Diphosphate + UDP-N-acetyl-alpha-D-glucosamine (R00416, EC 2.7.7.23). Catalysed by bifunctional UDP-N-acetylglucosamine pyrophosphorylase / glucosamine-1-phosphate N-acetyltransferase: glmU.
5. UDP-N-acetyl-alpha-D-glucosamine => UDP-N-acetyl-3-(1-carboxyvinyl)-D-glucosamine. Phosphoenolpyruvate + UDP-N-acetyl-alpha-D-glucosamine <=> UDP-N-acetyl-3-(1-carboxyvinyl)-D-glucosamine + Orthophosphate (R00660, EC 2.5.1.7). Catalysed by UDP-N-acetylglucosamine 1-carboxyvinyltransferase: murA (QP973_010070).
6. UDP-N-acetyl-3-(1-carboxyvinyl)-D-glucosamine => UDP-N-acetylmuramate. Reaction R03191 or R03192.

[UDP-Galf biosynthesis, UDP-Glc => UDP-Galf (module M01004, complete in this genome)]
1. UDP-glucose <=> UDP-alpha-D-galactose (R00291, EC 5.1.3.2). Catalysed by UDP-glucose 4-epimerase: galE (QP973_007415).
2. UDP-alpha-D-galactose <=> UDP-alpha-D-galactofuranose (R00505, EC 5.4.99.9). Catalysed by UDP-galactopyranose mutase: glf (QP973_011590).

[UDP-Glc biosynthesis, Glc => UDP-Glc (module M00549, partly present)]
1. alpha-D-Glucose => alpha-D-Glucose 6-phosphate. Polyphosphate + alpha-D-Glucose <=> Polyphosphate + alpha-D-Glucose 6-phosphate (R02189, EC 2.7.1.63). Catalysed by polyphosphate glucokinase: ppgK (QP973_007355).
2. alpha-D-Glucose 6-phosphate <=> D-Glucose 1-phosphate. Reaction R00959.
3. D-Glucose 1-phosphate <=> UDP-glucose. UTP + D-Glucose 1-phosphate <=> Diphosphate + UDP-glucose (R00289, EC 2.7.7.9). Catalysed by UTP--glucose-1-phosphate uridylyltransferase: QP973_004050.

[Further reactions]
* D-Mannose 6-phosphate <=> D-Mannose 1-phosphate (R01818, EC 5.4.2.8). Catalysed by phosphomannomutase: QP973_001865, QP973_003235.
* alpha-D-Galactose => alpha-D-Galactose 1-phosphate. ATP + alpha-D-Galactose <=> ADP + alpha-D-Galactose 1-phosphate (R01092, EC 2.7.1.6). Catalysed by galactokinase: QP973_008665.
* N-Acetyl-D-glucosamine => N-Acetyl-D-glucosamine 6-phosphate. Protein N(pi)-phospho-L-histidine + N-Acetyl-D-glucosamine <=> Protein histidine + N-Acetyl-D-glucosamine 6-phosphate (R05199, EC 2.7.1.193). Catalysed by N-acetylglucosamine PTS system EIICBA or EIICB component: nagE (QP973_000230).
* alpha-D-Glucose 6-phosphate <=> beta-D-Fructose 6-phosphate (R02740, EC 5.3.1.9). Catalysed by glucose-6-phosphate isomerase: pgi (QP973_003915).
* alpha-D-Glucose 6-phosphate <=> D-Fructose 6-phosphate (R13199, EC 5.3.1.9). Catalysed by glucose-6-phosphate isomerase: pgi.
* UDP-L-arabinose <=> UDP-L-arabinofuranose (R09009, EC 5.4.99.9). Catalysed by UDP-galactopyranose mutase: glf.

[Modules complete in this genome]
* UDP-GlcNAc biosynthesis, prokaryotes, Fru-6P => UDP-GlcNAc (M00909)
* UDP-MurNAc biosynthesis, Fru-6P => UDP-MurNAc (M00995)
* UDP-Galf biosynthesis, UDP-Glc => UDP-Galf (M01004)
* GDP-Man biosynthesis, Fru-6P => GDP-Man (M01000)
